# Methane metabolism - Acidovorax radicis
KEGG pathway arad00680
Organism: Acidovorax radicis (Prokaryotes > Bacteria > Betaproteobacteria > Acidovorax)
The steps and any description are KEGG's general ones. This genome's genes are matched to them by orthology.
Class: Metabolism > Energy metabolism

Methane is metabolized principally by methanotrophs and methanogens in the global carbon cycle. Methanotrophs consume methane as the only source of carbon, while methanogens produce methane as a metabolic byproduct. Methylotrophs, which are microorganisms that can obtain energy for growth by oxidizing one-carbon compounds, such as methanol and methane, are situated between methanotrophs and methanogens. Methanogens can obtain energy for growth by converting a limited number of substrates to methane under anaerobic conditions. Three types of methanogenic pathways are known: CO2 to methane, methanol to methane, and acetate to methane. Methanogens use 2-mercaptoethanesulfonate (CoM; coenzyme M) as the terminal methyl carrier in methanogenesis and have four enzymes for CoM biosynthesis. Coenzyme B-Coenzyme M heterodisulfide reductase (Hdr), requiring for the final reaction steps of methanogenic pathway, is divided into two types: cytoplasmic HdrABC in most methanogens and membrane-bound HdrED in Methanosarcina species. In methanotrophs and methyltrophs methane is oxidized to form formaldehyde, which is at the diverging point for further oxidation to CO2 for energy source and assimilation for biosynthesis. There are three pathways that convert formaldehyde to C2 or C3 compounds: serine pathway, ribulose monophosphate pathway, and xylulose monophosphate pathway. The first two pathways are found in prokaryotes and the third is found in yeast. As a special case of methylotrophs, various amines can be used as carbon sources in trimethylamine metabolism.

## Serine biosynthesis, glycerate-3P => serine (module M00020, complete in this genome)
Step 1: 3-Phospho-D-glycerate => 3-Phosphonooxypyruvate. 3-Phospho-D-glycerate + NAD+ <=> 3-Phosphonooxypyruvate + NADH + H+ (R01513, EC 1.1.1.95). Catalysed by D-3-phosphoglycerate dehydrogenase / 2-oxoglutarate reductase: KI609_12125, KI609_13145, serA (KI609_18185).
Step 2: 3-Phosphonooxypyruvate => O-Phospho-L-serine. O-Phospho-L-serine + 2-Oxoglutarate <=> 3-Phosphonooxypyruvate + L-Glutamate (R04173, EC 2.6.1.52). Catalysed by phosphoserine aminotransferase: serC (KI609_10655).
Step 3: O-Phospho-L-serine => L-Serine. O-Phospho-L-serine + H2O <=> L-Serine + Orthophosphate (R00582, EC 3.1.3.3). Catalysed by phosphoserine phosphatase: serB (KI609_14700).

## Formaldehyde assimilation, serine pathway (module M00346, partly present)
Step 1: Glycine => L-Serine. 5,10-Methylenetetrahydrofolate + Glycine + H2O <=> Tetrahydrofolate + L-Serine (R00945, EC 2.1.2.1). Catalysed by glycine hydroxymethyltransferase: KI609_08710.
Step 2: L-Serine => Hydroxypyruvate. Reaction R00588. No gene is listed for this step.
Step 3: Hydroxypyruvate => D-Glycerate. Reaction R01388. No gene is listed for this step.
Step 4: D-Glycerate => 2-Phospho-D-glycerate. D-Glycerate + ATP <=> 2-Phospho-D-glycerate + ADP (R08572, EC 2.7.1.165). Catalysed by glycerate 2-kinase: KI609_17625.
Step 5: 2-Phospho-D-glycerate <=> Phosphoenolpyruvate. 2-Phospho-D-glycerate <=> Phosphoenolpyruvate + H2O (R00658, EC 4.2.1.11). Catalysed by enolase 1/2/3: eno (KI609_07920).
Step 6: Phosphoenolpyruvate => Oxaloacetate. Orthophosphate + Oxaloacetate <=> H2O + Phosphoenolpyruvate + CO2 (R00345, EC 4.1.1.31). Catalysed by phosphoenolpyruvate carboxylase: ppc (KI609_17025).
Step 7: Oxaloacetate => (S)-Malate. (S)-Malate + NAD+ <=> Oxaloacetate + NADH + H+ (R00342, EC 1.1.1.37). Catalysed by malate dehydrogenase: KI609_15990.
Step 8: (S)-Malate => L-Malyl-CoA. Reaction R01256. No gene is listed for this step.
Step 9: L-Malyl-CoA => Glyoxylate. Reaction R00473. No gene is listed for this step.
Step 10: Glyoxylate => Glycine. Reaction R00588. No gene is listed for this step.

## Formaldehyde assimilation, xylulose monophosphate pathway (module M00344, partly present)
Step 1: Formaldehyde => Glycerone. Reaction R01440. No gene is listed for this step.
Step 2: Glycerone => Glycerone phosphate. Reaction R01011. No gene is listed for this step.
Step 3: Glycerone phosphate <=> D-Fructose 1,6-bisphosphate. D-Fructose 1,6-bisphosphate <=> Glycerone phosphate + D-Glyceraldehyde 3-phosphate (R01068, EC 4.1.2.13). Catalysed by fructose-bisphosphate aldolase, class II: fba (KI609_21335).
Step 4: D-Fructose 1,6-bisphosphate => D-Fructose 6-phosphate. D-Fructose 1,6-bisphosphate + H2O <=> D-Fructose 6-phosphate + Orthophosphate (R00762, EC 3.1.3.11). Catalysed by fructose-1,6-bisphosphatase I: KI609_10235.

## Further reactions
Acetate <=> Acetyl phosphate. ATP + Acetate <=> ADP + Acetyl phosphate (R00315, EC 2.7.2.1). Catalysed by acetate kinase: KI609_20840.
Acetyl phosphate <=> Acetyl-CoA. Acetyl-CoA + Orthophosphate <=> CoA + Acetyl phosphate (R00230, EC 2.3.1.8). Catalysed by phosphate acetyltransferase: KI609_20835.
Acetate <=> Acetyl-CoA. ATP + Acetate + CoA <=> AMP + Diphosphate + Acetyl-CoA (R00235, EC 6.2.1.1). Catalysed by acetyl-CoA synthetase: acs (KI609_15120), KI609_15705.
(2R)-3-Sulfolactate => 3-Sulfopyruvate. (2R)-3-Sulfolactate + NAD+ <=> 3-Sulfopyruvate + NADH + H+ (R07136, EC 1.1.1.37). Catalysed by malate dehydrogenase: KI609_15990.
D-Fructose 6-phosphate => D-Fructose 1,6-bisphosphate. ATP + D-Fructose 6-phosphate <=> ADP + D-Fructose 1,6-bisphosphate (R00756, EC 2.7.1.11). Catalysed by 6-phosphofructokinase 2: KI609_20655.
L-Serine => 5,10-Methylenetetrahydromethanopterin. L-Serine + 5,6,7,8-Tetrahydromethanopterin <=> 5,10-Methylenetetrahydromethanopterin + Glycine + H2O (R09099, EC 2.1.2.1). Catalysed by glycine hydroxymethyltransferase: KI609_08710.
2-Phospho-D-glycerate <=> 3-Phospho-D-glycerate (R01518, EC 5.4.2.11). Catalysed by 2,3-bisphosphoglycerate-dependent phosphoglycerate mutase: gpmA (KI609_05220); 2,3-bisphosphoglycerate-dependent phosphoglycerate mutase: KI609_03000, KI609_18070.
Formate => CO2. Formate + NAD+ <=> H+ + CO2 + NADH (R00519, EC 1.17.1.9). Catalysed by formate dehydrogenase major subunit: fdhF (KI609_05385), KI609_05415; formate dehydrogenase iron-sulfur subunit: fdh3B (KI609_05420); formate dehydrogenase subunit gamma: KI609_05430; formate dehydrogenase beta subunit: KI609_05380.
Pyruvate => Phosphoenolpyruvate. ATP + Pyruvate + H2O <=> AMP + Phosphoenolpyruvate + Orthophosphate (R00199, EC 2.7.9.2). Catalysed by pyruvate, water dikinase: ppsA (KI609_08295).
S-(Hydroxymethyl)glutathione => S-Formylglutathione. S-(Hydroxymethyl)glutathione + NAD+ <=> S-Formylglutathione + NADH + H+ (R06983, EC 1.1.1.284). Catalysed by S-(hydroxymethyl)glutathione dehydrogenase / alcohol dehydrogenase: KI609_16035.
S-Formylglutathione => Formate. S-Formylglutathione + H2O <=> Formate + Glutathione (R00527, EC 3.1.2.12). Catalysed by S-formylglutathione hydrolase: fghA (KI609_16040).

## Modules complete in this genome
Serine biosynthesis, glycerate-3P => serine (M00020)
